EMBL GEMs Weissella halotolerans DSM 20190: Amino acids and related molecules
Organism: Weissella halotolerans DSM 20190
4 reactions and 2 genes.
The model file names no subsystems; reactions are grouped by the subsystem or pathway that their identifiers have in BiGG, VMH, KEGG or MetaCyc, so a group may be only a fragment of its pathway.

1. 5 deoxyribos 5 ylhomocysteinase (RHCYS), EC 4.4.1.21
   H2O + S-Ribosyl-L-homocysteine => L-Homocysteine + D-Ribose  (cytosol)

2. Tryptophanase  L cysteine (TRPAS1), EC 4.4.1.1, 4.4.1.28, 4.4.1.8
   L-Cysteine + H2O => H+ + Hydrogen sulfide + Ammonium + Pyruvate  (cytosol)
   Genes: WP_022791860.1

3. L methionine S oxide reductase  trdrd (METSR_S1), EC 1.8.4.13, 1.8.4.14
   Reduced thioredoxin + L Methionine S oxide => H2O + L-Methionine + Oxidized thioredoxin  (cytosol)
   Genes: WP_022790871.1

4. L methionine S oxide reductase  H2O2 (METSR_S2)
   Hydrogen peroxide + L-Methionine => H2O + L Methionine S oxide  (cytosol)
   Genes: WP_022790871.1

Genes: WP_022790871.1, WP_022791860.1